A KEGG organism pathway
Organism: Staphylococcus felis (Prokaryotes > Bacteria > Bacilli > Staphylococcus)
Derived from the reference map by orthology, which does not show that the pathway is active here.
Only part of this genome's gene assignments is listed here.

Interactions and regulation (reference wiring, genes placed by orthology):
- Polymyxin B (INN) activates C7J90_01425 [graS].
- C7J90_00795 [aur] inhibits LL-37.

Genes:
- C7J90_00795: peptidase M4 family protein [K01401; EC 3.4.24.29]
- C7J90_09725: cell wall amidase [K01448; EC 3.5.1.28]
- C7J90_06820: PDZ domain-containing protein [K04771; EC 3.4.21.107]
- C7J90_10175: serine protease [K04771; EC 3.4.21.107]
- C7J90_01425: sensor histidine kinase [K19077; EC 2.7.13.3]

This pathway is Cationic antimicrobial peptide (CAMP) resistance - Staphylococcus felis.
KEGG pathway sfq01503
Class: Human Diseases > Drug resistance: antimicrobial

Cationic antimicrobial peptides (CAMPs) play an important role in host defense against microbial infection and are key components of the innate immune response. These are found among all classes of life ranging from prokaryotes to humans. In addition to the natural peptides, thousands of synthetic variants have been produced. CAMPs weaken the integrity of the bacterial inner and outer membranes and subsequently kill bacterial cells. On the other hand, bacteria have developed a number of mechanisms against CAMPs. These resistance mechanisms include decreased affinity to CAMPs by substitution of anionic cell surface constituents with cationic molecules; biosynthesis and crosslinking of cell envelope components; external trapping mechanisms that bind or neutralize the CAMPs by direct secretion of proteins, or the release of CAMPs binding molecules from the host cell surface; membrane efflux pumps; and production of peptidases.
